LOC_Os02g43820 targets (part 9 of 11)
Oryza sativa Japonica Group, PlantRegMap

Genes with the motif in their promoter, continued:
LOC_Os08g39174, LOC_Os06g11870, LOC_Os01g07370, LOC_Os05g33990, LOC_Os08g14050, LOC_Os11g33462, LOC_Os04g05960, LOC_Os11g09580, LOC_Os05g13850, LOC_Os05g31130, LOC_Os08g09450, LOC_Os08g17110, LOC_Os09g34214, LOC_Os09g21590, LOC_Os05g11700, LOC_Os01g11260, LOC_Os07g26060, LOC_Os03g55090, LOC_Os04g15780, LOC_Os08g14360, LOC_Os11g25020, LOC_Os02g27600, LOC_Os11g05630, LOC_Os02g22610, LOC_Os05g12000,
LOC_Os06g14860, LOC_Os10g26540, LOC_Os12g39240, LOC_Os12g01240, LOC_Os05g20340, LOC_Os11g36210, LOC_Os09g32169, LOC_Os04g14840, LOC_Os01g68450, LOC_Os02g24134, LOC_Os07g25130, LOC_Os07g33630, LOC_Os11g06670, LOC_Os04g28270, LOC_Os07g02440, LOC_Os04g53730, LOC_Os08g35540, LOC_Os03g36870, LOC_Os03g20570, LOC_Os08g44330, LOC_Os01g41710, LOC_Os04g01280, LOC_Os05g25150, LOC_Os03g46770, LOC_Os04g40740,
LOC_Os04g39660, ChrUn.fgenesh.gene.54, LOC_Os03g47030, LOC_Os12g13810, LOC_Os04g22450, LOC_Os01g50730, LOC_Os07g33280, LOC_Os10g39800, LOC_Os05g17380, LOC_Os02g40880, LOC_Os06g39770, LOC_Os11g06780, LOC_Os03g61960, LOC_Os10g36770, LOC_Os07g28170, LOC_Os10g39044, LOC_Os02g09060, LOC_Os04g16630, LOC_Os07g04200, LOC_Os08g40555, LOC_Os09g25934, LOC_Os07g22440, LOC_Os02g12630, LOC_Os11g38180, LOC_Os10g22670,
LOC_Os04g29790, LOC_Os07g27680, LOC_Os10g20060, LOC_Os01g73100, LOC_Os07g10300, LOC_Os03g06900, LOC_Os06g40120, LOC_Os10g33855, LOC_Os01g63950, LOC_Os01g70100, LOC_Os01g13550, LOC_Os12g16450, LOC_Os06g45970, LOC_Os11g08360, LOC_Os02g50400, LOC_Os03g50180, LOC_Os07g42600, LOC_Os05g36330, LOC_Os05g50900, LOC_Os07g49530, LOC_Os07g05020, LOC_Os03g05080, LOC_Os05g34900, LOC_Os10g08340, LOC_Os06g42260,
LOC_Os06g34350, LOC_Os10g31350, LOC_Os01g03350, LOC_Os08g12630, LOC_Os12g38370, LOC_Os03g18470, LOC_Os03g17450, LOC_Os02g32770, LOC_Os03g21914, LOC_Os07g42650, LOC_Os09g25620, LOC_Os07g04260, LOC_Os05g12490, LOC_Os04g22060, LOC_Os08g09100, LOC_Os05g08100, LOC_Os02g58060, LOC_Os04g37530, LOC_Os01g14300, LOC_Os12g37490, LOC_Os08g28660, LOC_Os03g27200, LOC_Os02g22130, LOC_Os09g36050, LOC_Os01g27160,
LOC_Os10g09700, LOC_Os03g22390, LOC_Os05g01960, LOC_Os12g40470, LOC_Os01g26090, LOC_Os09g23410, LOC_Os10g01710, LOC_Os10g20230, LOC_Os03g03710, LOC_Os12g37080, LOC_Os12g09290, LOC_Os01g55740, LOC_Os01g73234, LOC_Os04g51930, LOC_Os05g33020, LOC_Os08g03540, LOC_Os02g26840, LOC_Os10g03430, LOC_Os04g51960, LOC_Os02g06330, LOC_Os06g47040, LOC_Os09g20510, LOC_Os09g20940, LOC_Os06g16450, LOC_Os03g53500,
LOC_Os06g11220, LOC_Os10g10080, LOC_Os12g32284, LOC_Os03g29990, LOC_Os05g07100, LOC_Os08g10730, LOC_Os09g13290, LOC_Os08g14280, LOC_Os02g29480, LOC_Os05g51790, LOC_Os10g42210, LOC_Os06g07480, LOC_Os02g28600, LOC_Os02g13080, LOC_Os10g09130, LOC_Os05g14300, LOC_Os05g27490, LOC_Os12g16480, LOC_Os12g40260, LOC_Os03g05570, LOC_Os03g31210, LOC_Os08g37345, LOC_Os07g08570, LOC_Os02g02900, LOC_Os04g01990,
LOC_Os09g26250, LOC_Os03g45160, LOC_Os09g08460, LOC_Os05g28450, LOC_Os10g19919, LOC_Os09g35640, LOC_Os01g31629, LOC_Os04g20590, LOC_Os04g52890, LOC_Os06g46540, LOC_Os04g38630, LOC_Os01g19190, LOC_Os04g41580, LOC_Os05g16889, LOC_Os05g01510, LOC_Os11g18070, LOC_Os02g49250, LOC_Os09g19760, LOC_Os05g51940, LOC_Os03g60360, LOC_Os04g38070, LOC_Os02g50620, LOC_Os07g38010, LOC_Os12g37110, LOC_Os11g14600,
LOC_Os02g05050, LOC_Os07g05450, LOC_Os03g64350, LOC_Os09g36090, LOC_Os07g36500, LOC_Os02g53100, LOC_Os11g06230, LOC_Os07g03750, LOC_Os05g46520, LOC_Os04g05050, LOC_Os12g01600, LOC_Os10g07310, LOC_Os10g17940, LOC_Os12g36660, LOC_Os12g28659, LOC_Os06g51160, LOC_Os10g04342, LOC_Os06g32460, LOC_Os07g02720, LOC_Os04g02940, LOC_Os08g41630, LOC_Os03g01330, LOC_Os11g36700, LOC_Os07g32530, LOC_Os02g25930,
LOC_Os06g20680, LOC_Os05g27660, LOC_Os01g36090, LOC_Os02g07670, LOC_Os09g06860, LOC_Os09g03230, LOC_Os06g49530, LOC_Os05g03030, LOC_Os08g19105, LOC_Os06g47310, LOC_Os08g13710, LOC_Os10g30640, LOC_Os11g02310, LOC_Os02g27070, LOC_Os01g45770, LOC_Os01g41760, LOC_Os02g32960, LOC_Os02g07480, LOC_Os04g44670, LOC_Os10g26980, LOC_Os02g37760, LOC_Os03g01650, LOC_Os05g34000, LOC_Os04g50040, LOC_Os12g14070,
LOC_Os01g43060, LOC_Os01g27680, LOC_Os10g05000, LOC_Os12g42180, LOC_Os09g24220, LOC_Os04g55590, LOC_Os04g42270, LOC_Os06g42770, LOC_Os11g16610, LOC_Os02g46950, LOC_Os10g08230, LOC_Os06g35890, LOC_Os02g52460, LOC_Os08g22560, LOC_Os07g02040, LOC_Os08g13490, LOC_Os08g38120, LOC_Os02g51390, LOC_Os09g27240, LOC_Os07g22210, LOC_Os09g11300, LOC_Os10g21790, LOC_Os09g16990, LOC_Os03g56760, LOC_Os12g18250,
LOC_Os04g53930, LOC_Os05g22830, LOC_Os03g31044, LOC_Os11g06290, LOC_Os07g02470, LOC_Os09g28090, LOC_Os02g53250, LOC_Os02g11030, LOC_Os06g49080, LOC_Os04g19780, LOC_Os07g36930, LOC_Os07g25560, LOC_Os09g31350, LOC_Os01g08510, LOC_Os06g47780, LOC_Os04g44070, LOC_Os01g18350, LOC_Os05g13820, LOC_Os02g04460, LOC_Os06g14080, LOC_Os02g35300, LOC_Os05g02730, LOC_Os08g36790, LOC_Os02g12520, LOC_Os07g05650,
LOC_Os01g41970, LOC_Os01g49970, LOC_Os09g01800, LOC_Os02g32680, LOC_Os05g45880, LOC_Os04g28280, LOC_Os06g01190, LOC_Os03g04910, LOC_Os11g35340, LOC_Os03g08660, LOC_Os09g39594, LOC_Os03g19140, LOC_Os01g39590, LOC_Os07g42160, LOC_Os07g04630, LOC_Os06g03720, LOC_Os12g34500, LOC_Os08g12080, LOC_Os08g30240, LOC_Os09g19430, LOC_Os12g31130, LOC_Os06g20840, LOC_Os11g01400, LOC_Os09g36040, LOC_Os02g04170,
LOC_Os11g07500, LOC_Os03g45180, LOC_Os01g65300, LOC_Os02g27190, LOC_Os12g32230, LOC_Os07g12660, LOC_Os11g09100, LOC_Os04g32160, LOC_Os11g16420, LOC_Os01g23370, LOC_Os10g42520, LOC_Os05g46290, LOC_Os02g41980, CWZF7, LOC_Os12g05470, LOC_Os04g42490, LOC_Os08g02680, LOC_Os12g01922, LOC_Os01g21780, LOC_Os11g47680, LOC_Os12g06060, LOC_Os11g43910, LOC_Os03g56460, LOC_Os03g52700, LOC_Os04g35090,
LOC_Os01g25880, LOC_Os02g46440, LOC_Os11g07360, LOC_Os12g14830, LOC_Os01g61110, LOC_Os09g17260, LOC_Os09g17344, LOC_Os03g19030, LOC_Os08g39320, LOC_Os09g36220, LOC_Os10g29640, LOC_Os07g43600, LOC_Os07g29380, LOC_Os01g22070, LOC_Os09g16500, LOC_Os03g18570, LOC_Os11g32940, LOC_Os08g04770, LOC_Os11g10300, LOC_Os10g17454, LOC_Os01g05060, LOC_Os04g11200, LOC_Os10g20730, LOC_Os04g02310, LOC_Os03g47804,
LOC_Os04g23590, LOC_Os07g33090, LOC_Os05g41795, LOC_Os01g37040, LOC_Os05g03240, LOC_Os07g06410, LOC_Os11g06370, LOC_Os06g36000, LOC_Os10g35270, LOC_Os07g23120, LOC_Os05g27920, LOC_Os09g02070, LOC_Os11g34320, LOC_Os08g03990, LOC_Os02g57330, LOC_Os12g15460, ChrUn.fgenesh.gene.96, LOC_Os07g17580, LOC_Os04g24170, LOC_Os03g44810, LOC_Os05g29676, LOC_Os04g47700, LOC_Os11g02774, LOC_Os05g46150, LOC_Os02g41480,
LOC_Os04g28060, LOC_Os04g17220, LOC_Os08g28810, LOC_Os04g29730, LOC_Os11g30590, LOC_Os09g07820, LOC_Os01g66340, LOC_Os08g23160, LOC_Os03g08190, LOC_Os10g33980, LOC_Os04g21740, LOC_Os09g23740, LOC_Os05g30190, LOC_Os02g44450, LOC_Os07g05560, LOC_Os07g29430, LOC_Os08g14020, LOC_Os01g39960, LOC_Os08g31300, LOC_Os06g51380, LOC_Os06g29490, LOC_Os09g35620, LOC_Os09g09030, LOC_Os09g32430, LOC_Os07g46740,
LOC_Os12g35640, LOC_Os06g30660, LOC_Os11g04070, LOC_Os03g55730, LOC_Os02g48964, LOC_Os11g34364, LOC_Os02g46962, LOC_Os12g10810, LOC_Os08g18960, LOC_Os11g07800, LOC_Os09g01600, LOC_Os12g23150, LOC_Os07g40100, LOC_Os04g48480, LOC_Os04g54850, LOC_Os04g52790, LOC_Os01g40390, LOC_Os06g28740, LOC_Os05g03490, LOC_Os01g10240, LOC_Os06g09020, LOC_Os10g28130, LOC_Os09g23450, LOC_Os08g02320, LOC_Os06g41270,
LOC_Os07g04750, LOC_Os06g12410, LOC_Os04g31330, LOC_Os03g20320, LOC_Os05g44580, LOC_Os03g25690, LOC_Os01g07120, LOC_Os07g37640, LOC_Os01g07500, LOC_Os05g14770, LOC_Os11g40350, LOC_Os02g56010, LOC_Os03g30744, LOC_Os03g22510, LOC_Os07g04730, LOC_Os11g08850, LOC_Os06g51240, LOC_Os11g42840, LOC_Os01g33490, LOC_Os06g04920, LOC_Os04g19330, LOC_Os05g24030, LOC_Os11g28950, LOC_Os06g20400, LOC_Os02g07420,
LOC_Os02g10950, LOC_Os03g31700, LOC_Os05g14520, LOC_Os12g42820, LOC_Os11g10970, LOC_Os03g31544, LOC_Os01g36390, LOC_Os03g01590, LOC_Os03g47930, LOC_Os08g25670, LOC_Os06g13190, LOC_Os03g60910, LOC_Os12g10760, LOC_Os08g21900, LOC_Os03g08710, LOC_Os12g32370, LOC_Os04g47370, LOC_Os05g11990, LOC_Os04g06670, LOC_Os08g02900, LOC_Os11g06950, LOC_Os11g14580, LOC_Os12g43730, LOC_Os03g30390, LOC_Os10g38800,
LOC_Os05g15780, LOC_Os03g37984, LOC_Os01g43270, LOC_Os06g24460, LOC_Os07g46080, LOC_Os03g02420, LOC_Os01g70720, LOC_Os01g46780, LOC_Os10g01410, LOC_Os10g27400, LOC_Os09g28930, LOC_Os10g32940, LOC_Os07g06440, LOC_Os04g51680, LOC_Os07g45100, LOC_Os12g06780, LOC_Os07g18520, LOC_Os02g09210, LOC_Os07g07680, LOC_Os09g35690, LOC_Os05g07190, LOC_Os02g54360, LOC_Os10g29840, LOC_Os01g31860, LOC_Os05g41710,
LOC_Os10g26850, LOC_Os09g26670, LOC_Os05g44020, LOC_Os11g25920, LOC_Os01g52490, LOC_Os06g12876, LOC_Os07g11600, LOC_Os02g17840, LOC_Os01g09280, LOC_Os03g31634, LOC_Os09g19136, LOC_Os07g06990, LOC_Os06g04440, LOC_Os07g17460, LOC_Os06g34810, LOC_Os06g17210, LOC_Os09g32120, LOC_Os09g32370, LOC_Os08g19330, LOC_Os05g13330, LOC_Os08g07050, LOC_Os03g27360, LOC_Os11g38850, LOC_Os08g37240, LOC_Os05g02640,
LOC_Os02g48530, LOC_Os05g06110, LOC_Os06g47140, LOC_Os06g19810, LOC_Os02g53835, LOC_Os09g28820, LOC_Os11g25420, LOC_Os11g35070, LOC_Os03g15100, LOC_Os04g04970, LOC_Os01g21585, LOC_Os07g09630, LOC_Os04g22680, LOC_Os07g37470, LOC_Os11g32610, LOC_Os03g37460, LOC_Os01g64900, LOC_Os08g32200, LOC_Os06g44220, LOC_Os01g62900, LOC_Os02g29530, LOC_Os09g07730, LOC_Os10g28950, LOC_Os06g39860, LOC_Os06g09600,
LOC_Os01g68420, LOC_Os10g26370, LOC_Os12g07190, LOC_Os09g39640, LOC_Os12g07650, LOC_Os04g04730, LOC_Os01g39070, LOC_Os01g48920, LOC_Os10g07546, LOC_Os04g55270, LOC_Os06g42080, LOC_Os01g26950, LOC_Os12g25400, LOC_Os02g22374, LOC_Os05g14310, LOC_Os10g31280, LOC_Os04g29780, LOC_Os02g12620, LOC_Os06g01270, LOC_Os07g08790, LOC_Os08g26080, LOC_Os03g51510, LOC_Os09g01660, LOC_Os09g17240, LOC_Os07g24950,
LOC_Os04g55360, LOC_Os10g41800, LOC_Os12g27580, LOC_Os08g02990, LOC_Os02g58200, LOC_Os03g13984, LOC_Os02g06560, LOC_Os07g31690, LOC_Os10g34470, LOC_Os05g02970, LOC_Os06g10560, LOC_Os12g35120, LOC_Os03g47640, LOC_Os01g71760, LOC_Os03g15550, LOC_Os04g43650, LOC_Os01g56810, LOC_Os11g02660, LOC_Os05g13490, LOC_Os08g35980, LOC_Os02g30070, LOC_Os04g13040, LOC_Os10g32980, LOC_Os11g09979, LOC_Os11g12110,
LOC_Os06g34840, LOC_Os12g38500, LOC_Os12g32380, LOC_Os02g57240, LOC_Os03g59550, LOC_Os07g28210, LOC_Os08g34340, LOC_Os07g43210, LOC_Os09g21460, LOC_Os09g20560, LOC_Os04g40730, LOC_Os06g10950, LOC_Os06g18920, LOC_Os02g11080, LOC_Os12g29170, LOC_Os04g35030, LOC_Os10g40490, LOC_Os09g30060, LOC_Os09g36510, LOC_Os11g10850, LOC_Os04g34480, LOC_Os06g45390, LOC_Os05g14960, LOC_Os07g29910, LOC_Os01g43050,
LOC_Os10g07080, LOC_Os05g34140, LOC_Os06g30760, LOC_Os04g42560, LOC_Os02g49500, LOC_Os01g17180, LOC_Os03g55940, LOC_Os08g06560, LOC_Os08g27140, LOC_Os01g72940, LOC_Os04g15790, LOC_Os03g29600, LOC_Os03g05350, LOC_Os02g04010, LOC_Os03g15560, LOC_Os05g44220, LOC_Os06g32430, LOC_Os12g15222, LOC_Os12g07100, LOC_Os05g08400, LOC_Os05g25580, LOC_Os05g02140, LOC_Os04g45610, LOC_Os10g08690, LOC_Os04g55879,
LOC_Os01g10490, LOC_Os07g19390, LOC_Os12g08600, LOC_Os04g14790, LOC_Os08g42000, LOC_Os03g17084, LOC_Os03g42770, LOC_Os03g52970, LOC_Os06g11500, LOC_Os08g16730, LOC_Os11g35810, LOC_Os05g01010, LOC_Os11g41160, LOC_Os08g13730, LOC_Os07g01020, LOC_Os02g02750, LOC_Os02g18190, LOC_Os11g06360, LOC_Os01g06410, LOC_Os09g35580, LOC_Os06g21360, LOC_Os07g43970, LOC_Os11g05340, LOC_Os04g45940, LOC_Os06g42020,
LOC_Os10g03120, LOC_Os08g04800, LOC_Os09g07420, LOC_Os11g03610, LOC_Os03g46940, LOC_Os01g31570, LOC_Os02g22600, LOC_Os12g41320, LOC_Os02g36320, LOC_Os05g27940, LOC_Os08g09820, LOC_Os09g20820, LOC_Os05g37160, LOC_Os11g05460, LOC_Os04g21650, LOC_Os01g44000, LOC_Os12g35580, LOC_Os04g19670, LOC_Os06g46210, LOC_Os10g42480, LOC_Os07g06770, LOC_Os03g18520, LOC_Os03g49730, LOC_Os07g19080, LOC_Os01g58170,
LOC_Os12g11010, LOC_Os07g18790, LOC_Os07g26720, LOC_Os03g37520, LOC_Os10g05540, LOC_Os08g15444, LOC_Os04g54190, LOC_Os06g31780, LOC_Os01g16210, LOC_Os03g47584, LOC_Os04g02790, LOC_Os05g23430, LOC_Os03g55240, LOC_Os02g44250, LOC_Os04g40475, LOC_Os07g43200, LOC_Os04g01290, LOC_Os09g30478, LOC_Os08g17640, LOC_Os01g36120, LOC_Os04g31530, LOC_Os12g07830, LOC_Os08g31769, LOC_Os10g22810, LOC_Os01g26060,
LOC_Os06g04660, LOC_Os12g30340, LOC_Os08g31814, LOC_Os08g27570, LOC_Os06g02770, LOC_Os03g41540, LOC_Os11g24090, LOC_Os07g42950, LOC_Os05g07330, LOC_Os12g01580, LOC_Os03g19960, LOC_Os12g42120, LOC_Os11g29750, LOC_Os05g50930, LOC_Os01g28000, LOC_Os03g08690, LOC_Os07g22300, LOC_Os11g29700, LOC_Os06g13999, LOC_Os07g19400, LOC_Os07g25690, LOC_Os11g35300, LOC_Os04g30980, LOC_Os01g13310, LOC_Os05g06150,
LOC_Os07g35720, LOC_Os03g21664, LOC_Os09g37012, LOC_Os06g16480, LOC_Os12g37750, LOC_Os11g14030, LOC_Os06g09060, LOC_Os01g51730, LOC_Os06g24040, LOC_Os02g52330, LOC_Os06g36770, LOC_Os08g44540, LOC_Os08g40610, LOC_Os02g33570, LOC_Os07g30450, LOC_Os09g16440, LOC_Os03g12320, LOC_Os12g26370, LOC_Os08g35665, LOC_Os09g11240, LOC_Os07g04720, LOC_Os03g32930, LOC_Os04g13160, LOC_Os08g39070, LOC_Os04g48580,
LOC_Os06g01170, LOC_Os02g35920, LOC_Os07g01380, LOC_Os02g48070, LOC_Os04g34180, LOC_Os02g25610, LOC_Os02g56160, LOC_Os12g20260, LOC_Os02g33510, LOC_Os03g18670, LOC_Os04g39050, LOC_Os01g16200, LOC_Os01g62040, LOC_Os11g35620, LOC_Os03g56830, LOC_Os04g52520, LOC_Os07g35960, LOC_Os04g54340, LOC_Os02g56930, LOC_Os01g22850, LOC_Os01g08360, LOC_Os07g24820, LOC_Os12g22600, LOC_Os03g30690, LOC_Os11g17360,
LOC_Os10g26180, LOC_Os01g29550, LOC_Os09g36250, LOC_Os12g22460, LOC_Os06g14340, LOC_Os07g27620, LOC_Os09g24850, LOC_Os11g19690, LOC_Os02g27340, LOC_Os03g33800, LOC_Os02g50070, LOC_Os06g34360, LOC_Os06g36980, LOC_Os09g01360, LOC_Os10g40520, LOC_Os11g10740, LOC_Os05g11810, LOC_Os07g34390, LOC_Os06g25470, LOC_Os12g36370, LOC_Os08g44050, LOC_Os03g32580, LOC_Os05g46800, LOC_Os06g25150, LOC_Os10g18910,
LOC_Os02g52380, LOC_Os09g37446, LOC_Os03g45580, LOC_Os02g37730, LOC_Os11g36580, LOC_Os11g05140, LOC_Os01g59110, LOC_Os05g08110, LOC_Os02g18710, LOC_Os05g15480, LOC_Os02g10020, LOC_Os12g34860, LOC_Os12g04690, LOC_Os10g08500, LOC_Os12g07120, LOC_Os11g34470, LOC_Os12g01230, LOC_Os07g42150, LOC_Os05g45500, LOC_Os09g07150, LOC_Os01g43690, LOC_Os04g31580, LOC_Os06g17050, LOC_Os06g10450, LOC_Os09g31450,
LOC_Os11g14060, LOC_Os01g56910, LOC_Os10g30170, LOC_Os04g18830, LOC_Os03g47210, LOC_Os01g57294, LOC_Os06g42220, LOC_Os07g28200, LOC_Os02g12060, LOC_Os07g04540, LOC_Os07g33460, LOC_Os07g42800, ChrUn.fgenesh.gene.65, LOC_Os01g68330, LOC_Os06g48235, LOC_Os02g22070, LOC_Os03g15330, LOC_Os01g15520, LOC_Os03g31370, LOC_Os08g23350, LOC_Os11g26050, LOC_Os03g33990, LOC_Os04g38274, LOC_Os02g19690, LOC_Os03g06270,
LOC_Os01g55850, LOC_Os03g19860, LOC_Os11g05240, LOC_Os05g39910, ChrUn.fgenesh.gene.27, LOC_Os02g03600, LOC_Os05g08410, LOC_Os05g45320, LOC_Os11g05280, LOC_Os04g57200, LOC_Os04g30210, LOC_Os01g35880, LOC_Os09g30050, LOC_Os01g73850, LOC_Os03g56300, LOC_Os10g37430, LOC_Os11g13400, LOC_Os03g42654, LOC_Os01g23820, LOC_Os04g44270, LOC_Os04g53200, LOC_Os01g46720, LOC_Os09g39360, LOC_Os09g03460, LOC_Os03g03700,
LOC_Os02g04700, LOC_Os02g54570, LOC_Os06g33470, LOC_Os07g12260, LOC_Os12g35140, LOC_Os01g67350, LOC_Os11g01720, LOC_Os06g32850, LOC_Os03g29584, LOC_Os12g04424, LOC_Os05g12010, LOC_Os02g43950, LOC_Os07g12280, LOC_Os06g14260, LOC_Os03g43390, LOC_Os07g39540, LOC_Os03g01140, LOC_Os10g09950, LOC_Os06g02690, LOC_Os08g11590, LOC_Os02g14500, LOC_Os01g29790, LOC_Os03g48000, LOC_Os08g08070, LOC_Os05g41490,
LOC_Os01g18770, LOC_Os11g15020, LOC_Os04g45690, LOC_Os12g26460, LOC_Os01g31124, LOC_Os04g11270, LOC_Os02g36480, LOC_Os04g27330, LOC_Os06g15980, LOC_Os04g52580, LOC_Os08g30850, LOC_Os02g03720, LOC_Os01g71370, LOC_Os02g47390, LOC_Os09g38610, LOC_Os01g47970, LOC_Os01g04020, LOC_Os01g31560, LOC_Os12g02050, LOC_Os02g13260, LOC_Os04g41280, LOC_Os07g13440, LOC_Os12g13174, LOC_Os08g37290, LOC_Os05g05260,
LOC_Os03g61470, LOC_Os10g36020, LOC_Os03g11960, LOC_Os05g08480, LOC_Os01g70880, LOC_Os02g39180, LOC_Os08g14880, LOC_Os07g11430, LOC_Os05g24390, LOC_Os01g42540, LOC_Os07g46500, LOC_Os06g48100, LOC_Os12g25050, LOC_Os08g37920, LOC_Os05g11870, LOC_Os05g48350, LOC_Os06g09210, LOC_Os11g22800, LOC_Os05g17250, LOC_Os01g73080, LOC_Os06g43160, LOC_Os03g35454, LOC_Os06g11430, LOC_Os05g09580, LOC_Os03g50150,
LOC_Os04g45360, LOC_Os02g09080, LOC_Os01g67110, LOC_Os12g13560, LOC_Os12g24340, LOC_Os07g28910, LOC_Os05g04710, LOC_Os02g34870, LOC_Os11g39820, LOC_Os07g27610, LOC_Os04g29860, LOC_Os09g02370, LOC_Os10g42700, LOC_Os06g43550, LOC_Os10g20670, LOC_Os06g12360, LOC_Os08g02570, LOC_Os10g28260, LOC_Os01g49890, LOC_Os10g31790, LOC_Os07g04240, LOC_Os11g41860, LOC_Os03g63800, LOC_Os02g56200, LOC_Os01g43560,
LOC_Os08g07840, LOC_Os08g03170, LOC_Os01g64530, LOC_Os06g08110, LOC_Os07g24730, LOC_Os08g26470, LOC_Os05g05580, LOC_Os05g37884, LOC_Os02g40250, LOC_Os03g28920, LOC_Os10g31240, LOC_Os02g06860, LOC_Os03g17850, LOC_Os06g48720, LOC_Os11g44030, LOC_Os04g50010, LOC_Os05g19610, LOC_Os08g40570, LOC_Os02g46300, LOC_Os02g16460, LOC_Os08g41420, LOC_Os02g42330, LOC_Os11g32210, LOC_Os07g43450, LOC_Os01g41600,
LOC_Os04g17700, LOC_Os06g31860, LOC_Os05g03710, LOC_Os11g30950, LOC_Os08g25870, LOC_Os06g36940, LOC_Os07g46760, LOC_Os08g04110, LOC_Os07g09830, LOC_Os04g32260, LOC_Os01g61400, LOC_Os06g51130, LOC_Os03g46640, LOC_Os01g08600, LOC_Os05g41380, LOC_Os01g27190, LOC_Os02g41490, LOC_Os11g41610, LOC_Os09g25050, LOC_Os02g58530, LOC_Os11g26290, LOC_Os05g04180, LOC_Os08g13980, LOC_Os07g36600, LOC_Os07g01710,
LOC_Os03g41570, LOC_Os11g32630, LOC_Os01g10650, LOC_Os03g26960, LOC_Os05g29829, LOC_Os07g06560, LOC_Os06g46060, LOC_Os04g36770, LOC_Os10g03590, LOC_Os01g41850, LOC_Os02g51460, LOC_Os05g31000, LOC_Os05g29080, LOC_Os12g36770, LOC_Os06g19900, LOC_Os03g27040, LOC_Os09g13420, LOC_Os11g14230, LOC_Os11g09670, LOC_Os07g14750, LOC_Os02g44900, LOC_Os10g34260, LOC_Os03g57400, LOC_Os04g25100, LOC_Os07g41180,
LOC_Os09g33559, LOC_Os01g58500, LOC_Os05g05330, LOC_Os07g40130, LOC_Os05g48360, LOC_Os03g22060, LOC_Os03g26730, LOC_Os10g03840, LOC_Os07g30690, LOC_Os08g17320, LOC_Os11g35762, LOC_Os09g14630, LOC_Os08g12100, LOC_Os09g31210, LOC_Os04g09820, LOC_Os02g13810, LOC_Os01g18490, LOC_Os05g22370, LOC_Os06g06580, LOC_Os03g05160, LOC_Os03g57950, LOC_Os08g18894, LOC_Os03g31120, LOC_Os12g24250, LOC_Os05g37610,
LOC_Os03g02390, LOC_Os12g09610, LOC_Os02g27720, LOC_Os04g23890, LOC_Os04g11956, LOC_Os10g22410, LOC_Os03g06820, LOC_Os01g09140, LOC_Os07g18180, LOC_Os05g08440, LOC_Os03g13060, LOC_Os01g33869, LOC_Os09g26890, LOC_Os06g24550, LOC_Os04g47550, LOC_Os08g31280, LOC_Os02g35840, LOC_Os07g10170, LOC_Os08g24210, LOC_Os03g07370, LOC_Os02g39740, LOC_Os09g16010, LOC_Os03g58740, LOC_Os08g27390, LOC_Os05g03080,
LOC_Os06g38440, LOC_Os09g35850, LOC_Os07g44390, LOC_Os08g18110, LOC_Os02g36300, LOC_Os01g32950, LOC_Os01g55070, LOC_Os12g39230, LOC_Os10g24310, LOC_Os01g58700, LOC_Os07g24680, LOC_Os12g01750, LOC_Os08g22200, LOC_Os01g31360, LOC_Os10g41090, LOC_Os05g03680, LOC_Os10g39860, LOC_Os02g48720, LOC_Os09g32920, LOC_Os07g10720, LOC_Os07g10120, LOC_Os04g51900, LOC_Os07g44740, LOC_Os09g27090, LOC_Os03g24420,
LOC_Os01g56210, LOC_Os02g12570, LOC_Os10g21070, LOC_Os05g35550, LOC_Os04g53950, LOC_Os05g12270, LOC_Os06g27800, LOC_Os02g08080, LOC_Os05g20010, LOC_Os07g39114, LOC_Os08g10410, LOC_Os03g62690, LOC_Os07g48210, LOC_Os05g35040, LOC_Os04g32570, LOC_Os10g23310, LOC_Os04g06244, LOC_Os12g35790, LOC_Os06g11260, LOC_Os09g14120, LOC_Os05g25340, LOC_Os08g33400, LOC_Os09g16870, LOC_Os01g56870, LOC_Os02g30730,
LOC_Os01g06970, LOC_Os02g10360, LOC_Os06g40420, LOC_Os08g17920, LOC_Os05g27640, LOC_Os12g29660, LOC_Os03g37440, LOC_Os05g03550, LOC_Os08g43410, LOC_Os07g14930, LOC_Os06g07060, LOC_Os02g14230, LOC_Os09g38200, LOC_Os09g27250, LOC_Os05g19520, LOC_Os03g42990, LOC_Os09g19690, LOC_Os08g06130, LOC_Os05g23440, LOC_Os05g07250, LOC_Os01g40499, LOC_Os12g19170, LOC_Os04g30880, LOC_Os03g24030, LOC_Os06g42210,
LOC_Os04g07170, LOC_Os08g05140, LOC_Os08g32290, P5CS1, LOC_Os03g51620, LOC_Os01g12500, LOC_Os02g26420, LOC_Os01g01110, LOC_Os07g49460, LOC_Os01g46890, LOC_Os08g25700, LOC_Os02g55310, LOC_Os08g01770, LOC_Os01g40650, LOC_Os06g21330, ChrSy.fgenesh.gene.80, LOC_Os03g26500, LOC_Os11g29250, LOC_Os01g29600, LOC_Os08g03390, LOC_Os01g40540, LOC_Os12g19870, LOC_Os07g42470, LOC_Os11g08420, LOC_Os09g35670,
LOC_Os01g63530, LOC_Os02g46800, LOC_Os05g46700, LOC_Os05g31100, LOC_Os04g19820, LOC_Os01g60090, LOC_Os07g44410, LOC_Os07g06070, LOC_Os02g41460, LOC_Os01g04230, LOC_Os07g13770, LOC_Os03g30280, LOC_Os10g10310, LOC_Os11g38520, LOC_Os11g44520, LOC_Os02g43020, LOC_Os04g29380, LOC_Os01g71250, LOC_Os07g39910, LOC_Os12g05394, LOC_Os03g30080, LOC_Os07g23440, LOC_Os06g05750, LOC_Os01g09310, LOC_Os02g27560,
LOC_Os06g19620, LOC_Os06g49520, LOC_Os02g13900, LOC_Os04g37960, LOC_Os06g51400, LOC_Os07g23710, LOC_Os11g39360, LOC_Os05g50770, LOC_Os05g10210, LOC_Os09g39130, LOC_Os07g25670, LOC_Os09g18320, LOC_Os10g40559, LOC_Os06g03350, LOC_Os04g22700, LOC_Os07g36170, LOC_Os06g43430, LOC_Os04g32510, LOC_Os02g57000, LOC_Os03g22410, LOC_Os06g41740, LOC_Os02g17450, LOC_Os07g49230, LOC_Os06g23260, LOC_Os11g15470,
LOC_Os12g01100, LOC_Os11g35830, LOC_Os10g09910, LOC_Os04g05280, LOC_Os02g10060, LOC_Os03g30660, LOC_Os01g11480, LOC_Os12g19285, LOC_Os07g33380, LOC_Os01g42210, LOC_Os10g25740, LOC_Os07g14640, LOC_Os06g49280, LOC_Os11g37340, LOC_Os06g24560, LOC_Os04g42800, LOC_Os07g49290, LOC_Os12g28370, LOC_Os09g02200, LOC_Os11g31160, LOC_Os12g38730, LOC_Os04g33470, LOC_Os12g03970, LOC_Os09g35700, LOC_Os04g30070,
LOC_Os11g31930, LOC_Os08g35948, LOC_Os05g01840, LOC_Os01g37810, LOC_Os09g24770, LOC_Os04g46920, LOC_Os01g12920, LOC_Os10g27450, LOC_Os11g32810, LOC_Os04g43610, LOC_Os04g48320, LOC_Os12g39910, LOC_Os02g55070, LOC_Os03g43460, LOC_Os01g19010, LOC_Os04g12850, LOC_Os03g28180, LOC_Os08g37140, LOC_Os05g34280, LOC_Os06g38764, LOC_Os06g41820, LOC_Os03g18420, LOC_Os07g12460, LOC_Os06g13810, LOC_Os12g38590,
LOC_Os01g40690, LOC_Os05g42200, LOC_Os08g37960, LOC_Os12g15280, LOC_Os06g35370, LOC_Os05g18840, LOC_Os02g48670, LOC_Os02g10490, LOC_Os03g47820, LOC_Os08g31070, LOC_Os06g39080, LOC_Os08g28490, LOC_Os11g04750, LOC_Os07g34740, LOC_Os04g24530, LOC_Os12g11170, LOC_Os09g03960, LOC_Os02g20460, LOC_Os07g34050, LOC_Os02g25630, LOC_Os04g42200, LOC_Os02g45290, LOC_Os03g51495, LOC_Os04g42120, LOC_Os11g41620,
LOC_Os08g02800, LOC_Os07g45350, LOC_Os02g16030, LOC_Os01g34470, LOC_Os10g28460, LOC_Os04g33710, LOC_Os06g12910, LOC_Os03g53800, LOC_Os03g13500, LOC_Os08g40240, LOC_Os12g10720, LOC_Os12g01220, LOC_Os02g03730, LOC_Os01g55650, LOC_Os12g15300, LOC_Os10g41360, LOC_Os02g35650, LOC_Os04g35880, LOC_Os02g17480, LOC_Os12g06560, LOC_Os02g24750, LOC_Os05g38890, LOC_Os04g05230, LOC_Os10g09820, LOC_Os02g31980,
LOC_Os03g11690, LOC_Os08g12040, LOC_Os08g39290, LOC_Os02g15130, LOC_Os04g31310, LOC_Os08g25350, LOC_Os04g18790, LOC_Os06g30920, LOC_Os10g28320, LOC_Os07g34950, LOC_Os02g53110, FEN1A, LOC_Os02g31110, LOC_Os07g45800, LOC_Os04g57790, LOC_Os01g58350, LOC_Os10g25400, LOC_Os12g21850, LOC_Os11g02790, LOC_Os05g35980, LOC_Os07g37420, LOC_Os11g38620, LOC_Os03g57460, LOC_Os12g38890, LOC_Os01g10460,
LOC_Os03g60880, LOC_Os02g01410, LOC_Os01g32710, LOC_Os03g43114, LOC_Os06g42410, LOC_Os12g29150, LOC_Os05g41530, FBA1, LOC_Os04g41030, LOC_Os11g09410, LOC_Os07g31420, LOC_Os04g40000, LOC_Os12g34850, LOC_Os01g28650, LOC_Os09g13910, LOC_Os06g09240, LOC_Os01g73380, LOC_Os07g02290, LOC_Os07g03980, LOC_Os09g14820, LOC_Os05g34470, LOC_Os05g24270, LOC_Os02g49130, LOC_Os06g43560, LOC_Os09g28170,
LOC_Os10g22150, LOC_Os01g74630, LOC_Os02g04740, LOC_Os01g55920, LOC_Os05g46760, LOC_Os08g32090, LOC_Os04g53330, LOC_Os02g27870, LOC_Os03g11770, LOC_Os08g08320, LOC_Os02g36910, LOC_Os07g41550, LOC_Os01g64990, LOC_Os04g18650, LOC_Os06g50010, LOC_Os01g37400, LOC_Os05g05240, LOC_Os03g02030, LOC_Os05g37490, LOC_Os12g37890, LOC_Os03g44050, LOC_Os07g18560, LOC_Os06g10300, LOC_Os08g42020, LOC_Os08g10470,
LOC_Os02g02330, LOC_Os08g29490, LOC_Os11g08260, LOC_Os11g38030, LOC_Os02g37820, LOC_Os02g34260, LOC_Os05g32474, LOC_Os10g26145, LOC_Os04g31000, LOC_Os11g36440, LOC_Os02g13400, LOC_Os01g62180, LOC_Os09g34240, LOC_Os06g20310, LOC_Os11g41130, LOC_Os05g41670, LOC_Os09g25100, LOC_Os07g23910, LOC_Os02g16610, LOC_Os05g31780, LOC_Os05g48580, LOC_Os07g36890, LOC_Os06g49420, LOC_Os06g30870, LOC_Os04g44760,
LOC_Os08g03510, LOC_Os01g61690, LOC_Os06g23504, LOC_Os09g18010, LOC_Os01g25100, LOC_Os07g04350, LOC_Os01g08570, LOC_Os02g40680, LOC_Os06g02860, LOC_Os03g32700, LOC_Os02g22010, LOC_Os10g33200, LOC_Os12g42000, LOC_Os02g04480, LOC_Os12g31820, LOC_Os04g04200, LOC_Os02g01190, LOC_Os10g04030, LOC_Os07g46690, LOC_Os08g17350, LOC_Os04g34040, LOC_Os06g31630, LOC_Os03g61800, LOC_Os11g17560, LOC_Os10g29750,
LOC_Os05g07890, LOC_Os02g15594, LOC_Os06g10810, LOC_Os02g46360, LOC_Os04g55610, LOC_Os07g01880, LOC_Os04g47010, LOC_Os06g47460, LOC_Os10g37770, LOC_Os08g41680, LOC_Os05g44710, LOC_Os01g54850, LOC_Os03g17560, LOC_Os05g03160, LOC_Os04g33050, LOC_Os12g22020, LOC_Os01g10930, LOC_Os09g31140, LOC_Os12g08810, LOC_Os12g19100, LOC_Os08g31180, LOC_Os07g46670, LOC_Os03g37360, LOC_Os01g09930, LOC_Os03g24680,
LOC_Os09g29790, LOC_Os01g32550, LOC_Os01g70430, LOC_Os11g16440, LOC_Os07g33220, LOC_Os05g11000, LOC_Os07g05620, LOC_Os11g19290, LOC_Os11g19149, LOC_Os02g05620, LOC_Os07g22900, LOC_Os12g39990, LOC_Os03g08500, LOC_Os02g28760, LOC_Os11g46250, LOC_Os11g08520, LOC_Os05g22430, LOC_Os02g19580, LOC_Os03g19020, LOC_Os03g39100, LOC_Os10g32190, LOC_Os12g08210, LOC_Os06g04830, LOC_Os02g05880, LOC_Os01g64590,
LOC_Os05g15700, LOC_Os02g30590, LOC_Os01g23290, LOC_Os12g03580, LOC_Os11g04580, LOC_Os04g37460, LOC_Os07g25250, LOC_Os05g49920, LOC_Os08g31970, LOC_Os11g25030, LOC_Os06g16170, LOC_Os05g17790, LOC_Os09g10860, LOC_Os11g40620, LOC_Os11g05570, LOC_Os12g04010, LOC_Os07g27310, LOC_Os03g17520, LOC_Os05g15720, LOC_Os03g11614, LOC_Os02g47070, LOC_Os09g35740, LOC_Os04g35170, LOC_Os09g26270, LOC_Os06g06480
